(R)-pantothenate biosynthesis in Marixanthomonas spongiae

Class: Cofactor biosynthesis. Proteins placed by automatic annotation (unreviewed entries).

Sub-pathway: (R)-pantoate from 3-methyl-2-oxobutanoate
Step 1 of 2: 3-methyl-2-oxobutanoate hydroxymethyltransferase (EC 2.1.2.11). Genes: panB (DDV96_09630, A0A2U0I0Y4)
  (6R)-5,10-methylene-5,6,7,8-tetrahydrofolate + 3-methyl-2-oxobutanoate + H2O = 2-dehydropantoate + (6S)-5,6,7,8-tetrahydrofolate [RHEA:11824]

Sub-pathway: beta-alanine from L-aspartate
Step 1 of 1: aspartate 1-decarboxylase (EC 4.1.1.11). Genes: panD (DDV96_10540, A0A2U0HZI6)
  L-aspartate + H(+) = beta-alanine + CO2 [RHEA:19497]

Sub-pathway: (R)-pantothenate from (R)-pantoate and beta-alanine
Step 1 of 1: pantoate--beta-alanine ligase (AMP-forming) (EC 6.3.2.1). Genes: panC (DDV96_10545, A0A2U0HZG5)
  (R)-pantoate + beta-alanine + ATP = (R)-pantothenate + AMP + diphosphate + H(+) [RHEA:10912]
